EMBL GEMs Loktanella pyoseonensis DSM 21424: Purine and Pyrimidine Biosynthesis
Organism: Loktanella pyoseonensis DSM 21424
21 reactions and 21 genes.
The model file names no subsystems; reactions are grouped by the subsystem or pathway that their identifiers have in BiGG, VMH, KEGG or MetaCyc, so a group may be only a fragment of its pathway.

reaction | equation | compartment | EC | gene rule | PMID
ADSS: Adenylosuccinate synthase | L-Aspartate + GTP + IMP → N6-(1,2-Dicarboxyethyl)-AMP + GDP + 2 H+ + Phosphate | cytosol | 6.3.4.4 | WP_090110838.1 | -
ADSL1r: Adenylsuccinate lyase | N6-(1,2-Dicarboxyethyl)-AMP ⇌ AMP + Fumarate | cytosol | 4.3.2.2 | WP_090109301.1 | -
ADSL2r: Adenylosuccinate lyase | (S)-2-[5-Amino-1-(5-phospho-D-ribosyl)imidazole-4-carboxamido]succinate ⇌ 5-Amino-1-(5-Phospho-D-ribosyl)imidazole-4-carboxamide + Fumarate | cytosol | 4.3.2.2 | WP_090109301.1 | -
AICART: Phosphoribosylaminoimidazolecarboxamide formyltransferase | 10-Formyltetrahydrofolate + 5-Amino-1-(5-Phospho-D-ribosyl)imidazole-4-carboxamide ⇌ 5-Formamido-1-(5-phospho-D-ribosyl)imidazole-4-carboxamide + 5,6,7,8-Tetrahydrofolate | cytosol | 2.1.2.3 | WP_090111637.1 | -
IMPC: IMP cyclohydrolase | H2O + IMP ⇌ 5-Formamido-1-(5-phospho-D-ribosyl)imidazole-4-carboxamide | cytosol | 3.5.4.10 | WP_090111637.1 | -
GARFT: Phosphoribosylglycinamide formyltransferase | 10-Formyltetrahydrofolate + N1-(5-Phospho-D-ribosyl)glycinamide ⇌ N2-Formyl-N1-(5-phospho-D-ribosyl)glycinamide + H+ + 5,6,7,8-Tetrahydrofolate | cytosol | 2.1.2.2 | WP_090109735.1 | -
PRFGS: Phosphoribosylformylglycinamidine synthase | ATP + N2-Formyl-N1-(5-phospho-D-ribosyl)glycinamide + L-Glutamine + H2O → ADP + 2-(Formamido)-N1-(5-phospho-D-ribosyl)acetamidine + L-Glutamate + H+ + Phosphate | cytosol | 6.3.5.3 | WP_090113297.1 | -
PRAIS: Phosphoribosylaminoimidazole synthase | ATP + 2-(Formamido)-N1-(5-phospho-D-ribosyl)acetamidine → ADP + 5-amino-1-(5-phospho-D-ribosyl)imidazole + 2 H+ + Phosphate | cytosol | 6.3.3.1 | WP_090109736.1 | -
ASPCT: Aspartate carbamoyltransferase | L-Aspartate + Carbamoyl phosphate → N-Carbamoyl-L-aspartate + H+ + Phosphate | cytosol | 2.1.3.2 | WP_090114667.1 | -
DHORTS: Dihydroorotase | (S)-Dihydroorotate + H2O ⇌ N-Carbamoyl-L-aspartate + H+ | cytosol | 3.5.2.3 | WP_090113408.1 or WP_090114668.1 | -
CTPS2: CTP synthase (glutamine) | ATP + L-Glutamine + H2O + UTP → ADP + CTP + L-Glutamate + 2 H+ + Phosphate | cytosol | 6.3.4.2 | WP_090110834.1 | -
DHORD2: Dihydoorotic acid dehydrogenase (quinone8) | (S)-Dihydroorotate + Ubiquinone-8 → Orotate + Ubiquinol-8 | cytosol | - | WP_090113040.1 | -
ORPT: Orotate phosphoribosyltransferase | Orotidine 5'-phosphate + Diphosphate ⇌ Orotate + 5-Phospho-alpha-D-ribose 1-diphosphate | cytosol | 2.4.2.10 | WP_090113410.1 | -
GLUPRT: Glutamine phosphoribosyldiphosphate amidotransferase | L-Glutamine + H2O + 5-Phospho-alpha-D-ribose 1-diphosphate → L-Glutamate + Diphosphate + 5-Phospho-beta-D-ribosylamine | cytosol | 2.4.2.14 | WP_090110177.1 | -
PRAGSr: Phosphoribosylglycinamide synthase | ATP + Glycine + 5-Phospho-beta-D-ribosylamine ⇌ ADP + N1-(5-Phospho-D-ribosyl)glycinamide + H+ + Phosphate | cytosol | 6.3.4.13 | WP_090109736.1 or WP_090111108.1 | -
DHORD5: Dihydroorotic acid (menaquinone-8) | (S)-Dihydroorotate + Menaquinone 8 → Menaquinol 8 + Orotate | cytosol | - | WP_090113040.1 | -
IMPD: IMP dehydrogenase | H2O + IMP + Nicotinamide adenine dinucleotide → H+ + Nicotinamide adenine dinucleotide - reduced + Xanthosine 5'-phosphate | cytosol | 1.1.1.205 | WP_090109359.1 or WP_090111741.1 or WP_090113324.1 | -
GMPS: GMP synthase | ATP + Ammonium + Xanthosine 5'-phosphate → AMP + GMP + 2 H+ + Diphosphate | cytosol | 6.3.5.2 | WP_090110816.1 | -
GMPS2: GMP synthase | ATP + L-Glutamine + H2O + Xanthosine 5'-phosphate → AMP + L-Glutamate + GMP + 2 H+ + Diphosphate | cytosol | 6.3.5.2 | WP_090109694.1 or WP_090110816.1 | -
OMPDC: Orotidine-5'-phosphate decarboxylase | H+ + Orotidine 5'-phosphate → CO2 + UMP | cytosol | 4.1.1.23 | WP_090112332.1 | -
PRASCSi: Phosphoribosylaminoimidazolesuccinocarboxamide synthase | 5-amino-1-(5-phospho-D-ribosyl)imidazole-4-carboxylate + L-Aspartate + ATP → (S)-2-[5-Amino-1-(5-phospho-D-ribosyl)imidazole-4-carboxamido]succinate + ADP + H+ + Phosphate | cytosol | 6.3.2.6 | WP_090109490.1 | -